Flagellar assembly - Modestobacter sp. L9-4
KEGG pathway mom02040
Organism: Modestobacter sp. L9-4 (Prokaryotes > Bacteria > Actinomycetota > Modestobacter)
The steps and any description are KEGG's general ones. This genome's genes are matched to them by orthology.
Only part of this genome's gene assignments is listed here.
Class: Cellular Processes > Cell motility

Genes
flgB (KUM42_14545): flagellar basal-body rod protein FlgB [K02387]
flgK (KUM42_14590): flagellar hook-associated protein 1 [K02396]
flgL (KUM42_14595): flagellar hook-associated protein 3 FlgL [K02397]
flhA (KUM42_14430): flagellar biosynthesis protein FlhA [K02400]
fliD (KUM42_14560): flagellar hook-associated protein 2 [K02407]
fliF (KUM42_14530): flagellar M-ring protein FliF [K02409]
fliG (KUM42_14525): flagellar motor switch protein FliG [K02410]
KUM42_14510: flagellar export protein FliJ [K02413]
fliN (KUM42_14460): flagellar motor switch protein FliN [K02417]
fliP (KUM42_14450): flagellar biosynthesis protein FliP [K02419]
fliQ (KUM42_14445): flagellar biosynthesis protein FliQ [K02420]
fliR (KUM42_14440): flagellar biosynthesis protein FliR [K02421]
fliS (KUM42_14555): flagellar secretion chaperone FliS [K02422]
